Gut microbiome atlas model msp_1105: Chloroalkane and chloroalkene degradation
Organism: unclassified Oscillospiraceae (metagenomic species pangenome msp_1105)
3 reactions.
The model file names no subsystems; reactions are grouped by the subsystem or pathway that their identifiers have in BiGG, VMH, KEGG or MetaCyc, so a group may be only a fragment of its pathway.

1. rxn06926, EC 1.18.6.1
   H2O + ATP + H+ + Ethyne + Reducedferredoxin <=> ADP + Phosphate + Ethylene + Oxidizedferredoxin  (cytosol)

2. trans-3-Chloro-2-propene-1-ol:NAD+ oxidoreductase, EC 1.1.1.1
   NAD + trans-3-Chloro-2-propene-1-ol <=> NADH + H+ + 3-Chloroallyl aldehyde  (cytosol)

3. cis-3-Chloro-2-propene-1-ol:NAD+ oxidoreductase, EC 1.1.1.1
   NAD + cis-3-Chloro-2-propene-1-ol <=> NADH + H+ + cis-3-Chloroallyl aldehyde  (cytosol)